Pathway: Two-component system - Methanocaldococcus lauensis SG1
KEGG pathway mesa02020
Organism: Methanocaldococcus lauensis SG1 (Prokaryotes > Archaea > Methanobacteriota > Methanocaldococcus)
Derived from the reference map by orthology, which does not show that the pathway is active here.
Class: Environmental Information Processing > Signal transduction

Genes:
  pstS (MLASG1_1315): Phosphate-binding protein PstS [K02040]
  MLASG1_0045: Triphosphoribosyl-dephospho-CoA protein [K05966; EC 2.4.2.52]
  glnB (MLASG1_0090): regulatory protein P-II for glutamine synthetase [K04751]
  glnB (MLASG1_0373): regulatory protein P-II for glutamine synthetase [K04751]
  glnA (MLASG1_0370): Glutamine synthetase [K01915; EC 6.3.1.2]
  MLASG1_1053: Beta-ketoacyl synthase [K00626; EC 2.3.1.9]
  wecB (MLASG1_0687): UDP-N-acetylglucosamine 2-epimerase [K01791; EC 5.1.3.14]
  wecC (MLASG1_1311): UDP-N-acetyl-D-mannosamine dehydrogenase [K02472; EC 1.1.1.336]
